# Fructose and mannose metabolism - Xanthomonas citri subsp. citri 306
KEGG pathway xct00051
Organism: Xanthomonas citri subsp. citri 306 (Prokaryotes > Bacteria > other Gammaproteobacteria > Xanthomonas)
The steps and any description are KEGG's general ones. This genome's genes are matched to them by orthology.
Class: Metabolism > Carbohydrate metabolism

[GDP-Man biosynthesis, Fru-6P => GDP-Man (module M01000, complete in this genome)]
Step 1: D-Fructose 6-phosphate <=> D-Mannose 6-phosphate. D-Mannose 6-phosphate <=> D-Fructose 6-phosphate (R00772, EC 5.3.1.8). Catalysed by mannose-1-phosphate guanylyltransferase / mannose-6-phosphate isomerase: J151_03765.
Step 2: D-Mannose 6-phosphate <=> D-Mannose 1-phosphate (R01818, EC 5.4.2.8). Catalysed by phosphomannomutase / phosphoglucomutase: J151_03764, J151_04091.
Step 3: D-Mannose 1-phosphate => GDP-mannose. GTP + D-Mannose 1-phosphate <=> Diphosphate + GDP-mannose (R00885, EC 2.7.7.13). Catalysed by mannose-1-phosphate guanylyltransferase / mannose-6-phosphate isomerase: J151_03765.

[Further reactions]
D-Fructose => D-Fructose 6-phosphate. ATP + D-Fructose <=> ADP + D-Fructose 6-phosphate (R00760, EC 2.7.1.4). Catalysed by fructokinase: J151_01710.
D-Fructose 6-phosphate => D-Fructose 1,6-bisphosphate. ATP + D-Fructose 6-phosphate <=> ADP + D-Fructose 1,6-bisphosphate (R00756, EC 2.7.1.11). Catalysed by ATP-dependent phosphofructokinase / diphosphate-dependent phosphofructokinase: J151_03622.
D-Fructose 1,6-bisphosphate => D-Fructose 6-phosphate. D-Fructose 1,6-bisphosphate + H2O <=> D-Fructose 6-phosphate + Orthophosphate (R00762, EC 3.1.3.11). Catalysed by fructose-1,6-bisphosphatase I: J151_00238.
D-Fructose 6-phosphate <=> D-Fructose 1,6-bisphosphate. Diphosphate + D-Fructose 6-phosphate <=> Orthophosphate + D-Fructose 1,6-bisphosphate (R00764, EC 2.7.1.90). Catalysed by ATP-dependent phosphofructokinase / diphosphate-dependent phosphofructokinase: J151_03622.
D-Fructose 1,6-bisphosphate <=> D-Glyceraldehyde 3-phosphate. D-Fructose 1,6-bisphosphate <=> Glycerone phosphate + D-Glyceraldehyde 3-phosphate (R01068, EC 4.1.2.13). Catalysed by fructose-bisphosphate aldolase, class I: J151_03528.
D-Glyceraldehyde 3-phosphate <=> Glycerone phosphate (R01015, EC 5.3.1.1). Catalysed by triosephosphate isomerase (TIM): J151_02887.
D-Fructose 1-phosphate <=> Glycerone phosphate + D-Glyceraldehyde (R02568, EC 4.1.2.13). Catalysed by fructose-bisphosphate aldolase, class I: J151_03528.
D-Fructose 1-phosphate => D-Fructose 1,6-bisphosphate. ATP + D-Fructose 1-phosphate <=> ADP + D-Fructose 1,6-bisphosphate (R13203, EC 2.7.1.56). Catalysed by 1-phosphofructokinase: J151_02677.
D-Fructose => D-Fructose 1-phosphate. Protein N(pi)-phospho-L-histidine + D-Fructose <=> Protein histidine + D-Fructose 1-phosphate (R03232, EC 2.7.1.202). Catalysed by fructose PTS system EIIBC or EIIC component: J151_02678.
D-Mannose => D-Mannose 6-phosphate. Protein N(pi)-phospho-L-histidine + D-Mannose <=> Protein histidine + D-Mannose 6-phosphate (R02630, EC 2.7.1.191). Catalysed by mannose PTS system EIIA component: J151_03162.
1,4-beta-D-Mannan => D-Mannose. 1,4-beta-D-Mannan + (n-1) H2O <=> n D-Mannose (R01332, EC 3.2.1.78). Catalysed by mannan endo-1,4-beta-mannosidase: J151_01952.
2,4-Diketo-3-deoxy-L-fuconate => (S)-Lactate. 2,4-Diketo-3-deoxy-L-fuconate + H2O <=> (S)-Lactate + Pyruvate (R10691, EC 3.7.1.26). Catalysed by 2,4-didehydro-3-deoxy-L-rhamnonate hydrolase: J151_04369.
alpha-D-Glucose <=> D-Fructose (R00878, EC 5.3.1.5). Catalysed by xylose isomerase: J151_01931, J151_04408.
L-Fuculose 1-phosphate => (S)-Lactaldehyde + Glycerone phosphate. L-Fuculose 1-phosphate <=> Glycerone phosphate + (S)-Lactaldehyde (R02262, EC 4.1.2.17). Catalysed by L-fuculose-phosphate aldolase: J151_04425.
D-Allose 6-phosphate <=> D-Allulose 6-phosphate (R09030, EC 5.3.1.6). Catalysed by ribose 5-phosphate isomerase B: J151_00286.
L-Fucose => L-Fucono-1,5-lactone. L-Fucose + NAD+ <=> L-Fucono-1,5-lactone + NADH + H+ (R08926, EC 1.1.1.122). Catalysed by D-threo-aldose 1-dehydrogenase: J151_00275, J151_04366.
L-Fucono-1,5-lactone => L-Fuconate. L-Fucono-1,5-lactone + H2O <=> L-Fuconate (R10689, EC 3.1.1.120). Catalysed by L-fucono-1,5-lactonase: J151_04367.
L-Fuconate => 2-Dehydro-3-deoxy-L-fuconate. L-Fuconate <=> 2-Dehydro-3-deoxy-L-fuconate + H2O (R03688, EC 4.2.1.68). Catalysed by L-fuconate dehydratase: J151_04370.
2-Dehydro-3-deoxy-L-fuconate => 2,4-Diketo-3-deoxy-L-fuconate. 2-Dehydro-3-deoxy-L-fuconate + NAD+ <=> 2,4-Diketo-3-deoxy-L-fuconate + NADH + H+ (R10690, EC 1.1.1.434). Catalysed by 2-dehydro-3-deoxy-L-fuconate 4-dehydrogenase: J151_04368.

[Other genes on the map]
J151_01711: N-acyl-D-glucosamine 2-epimerase [K29027; EC 5.3.1.7]
J151_04372: hypothetical protein [K29028; EC 5.1.3.29]

[Modules complete in this genome]
GDP-Man biosynthesis, Fru-6P => GDP-Man (M01000)
